Two-component system - Sulfurospirillum multivorans
KEGG pathway smul02020
Organism: Sulfurospirillum multivorans (Prokaryotes > Bacteria > Campylobacterota > Sulfurospirillum)
Projected from a reference pathway through KEGG orthologs, so not all of it need apply to this organism.
Class: Environmental Information Processing > Signal transduction

Interactions and regulation (reference wiring, genes placed by orthology)
Key: -> activation, -| inhibition, => induced expression, =| repressed expression, --- binding, -+- dissociation, ..> indirect effect, -/- lost interaction, ... state change.
Orthophosphate is linked to SMUL_2598 [phoR] (relation type not given)
Potassium cation -> kdpD
kdpD -> kdpE/SMUL_2087 [kdpE] (phosphorylation)
kdpE/SMUL_2087 [kdpE] => SMUL_2969 [kdpA]; SMUL_2968 [kdpB]; SMUL_2967 [kdpC]
Bacitracin/Ramoplanin A2/Vancomycin is linked to SMUL_0916 [liaS] (relation type not given)
Succinate/(S)-Malate/L-Aspartate is linked to SMUL_0169 [dctB] group (SMUL_0169 [dctB], SMUL_0620 [dctB], SMUL_1137 [dctB], SMUL_1279 [dctB], SMUL_2571 [dctB], SMUL_2607 [dctB], SMUL_2657 [dctB], SMUL_2906 [dctB]) (relation type not given)
Hydrogen is linked to hupS (relation type not given)
the complex of cheA + SMUL_0097 [mcp] group (SMUL_0097 [mcp], SMUL_0162 [mcp], SMUL_0302 [mcp], SMUL_0808 [mcp], SMUL_0810 [mcp], SMUL_0831 [mcp], SMUL_0960 [mcp], SMUL_0977 [mcp], SMUL_1026 [mcp], SMUL_1275 [mcp], SMUL_1351 [mcp], SMUL_1519 [mcp], SMUL_1608 [mcp], SMUL_1663 [mcp], SMUL_2048 [mcp], SMUL_2050 [mcp], SMUL_2165 [mcp], SMUL_2175 [mcp], SMUL_2176 [mcp], SMUL_2511 [mcp], SMUL_2588 [mcp], SMUL_2592 [mcp], SMUL_2594 [mcp], SMUL_2667 [mcp], SMUL_2736 [mcp], SMUL_2844 [mcp], SMUL_2979 [mcp], SMUL_3049 [mcp], SMUL_3149 [mcp]) + cheW1/cheW2 -> SMUL_2460 [cheY] group (SMUL_2460 [cheY], SMUL_2725 [cheY], SMUL_2738 [cheY], SMUL_2947 [cheY]); cheB/SMUL_1052 [cheB]/SMUL_3045 [cheBR]; cheV (phosphorylation)
cheB/SMUL_1052 [cheB]/SMUL_3045 [cheBR] -| SMUL_0097 [mcp] group (demethylation)
cheR/SMUL_1051 [cheR]/SMUL_3045 [cheBR] -> SMUL_0097 [mcp] group (methylation)
Oxygen is linked to SMUL_2803 [fixL]/SMUL_2804 [fixL] (relation type not given)
rpoN1/rpoN2 => SMUL_2519 [aauS]
L-Glutamate is linked to SMUL_2519 [aauS] (relation type not given)

Genes
SMUL_1187: cytochrome c oxidase subunit 1-like protein [K00404; EC 7.1.1.9]
ccoN (SMUL_2655): Cbb3-type cytochrome c oxidase subunit CcoN [K00404; EC 7.1.1.9]
ccoO (SMUL_2654): cytochrome c oxidase cbb3-type subunit II [K00405]
ccoP (SMUL_2652): cytochrome c oxidase cbb3-type subunit III [K00406]
ccoQ (SMUL_2653): cytochrome c oxidase cbb3-type subunit IV [K00407]
SMUL_0612: ubiquinol-cytochrome c reductase iron-sulfur subunit [K00411; EC 7.1.1.8]
SMUL_0957: ubiquinol--cytochrome c reductase iron-sulfur subunit [K00411; EC 7.1.1.8]
SMUL_2521: ubiquinol-cytochrome c reductase iron-sulfur subunit [K00411; EC 7.1.1.8]
SMUL_0613: ubiquinol-cytochrome c reductase, cytochrome B subunit [K00412]
cydA (SMUL_0741): cytochrome d ubiquinol oxidase subunit I [K00425; EC 7.1.1.7]
cydB (SMUL_0742): cytochrome d ubiquinol oxidase subunit II [K00426; EC 7.1.1.7]
SMUL_1051: chemotaxis protein methyltransferase CheR [K00575; EC 2.1.1.80]
cheR (SMUL_2733): chemotaxis protein methyltransferase CheR [K00575; EC 2.1.1.80]
SMUL_2367: putative [Protein-PII] uridylyltransferase [K00990; EC 2.7.7.59]
glsA (SMUL_1705): glutaminase [K01425; EC 3.5.1.2]
SMUL_2969: potassium-transporting ATPase potassium-binding subunit [K01546]
SMUL_2968: potassium-transporting ATPase B chain [K01547; EC 7.2.2.6]
SMUL_2967: potassium-transporting ATPase KdpC subunit [K01548]
citF (SMUL_2346): citrate lyase alpha chain [K01643; EC 2.8.3.10]
citE (SMUL_2347): citrate lyase beta chain [K01644; EC 4.1.3.34]
citD (SMUL_2348): citrate lyase subunit gamma (acyl carrier protein) [K01646]
citC (SMUL_2349): [citrate [pro-3S]-lyase] ligase [K01910; EC 6.2.1.22]
glnA (SMUL_2302): glutamine synthetase [K01915; EC 6.3.1.2]
pstS (SMUL_2587): phosphate ABC transporter, periplasmic phosphate-binding protein PstS [K02040]
SMUL_3148: phosphate-binding protein [K02040]
dnaA (SMUL_0001): chromosomal replication initiator protein [K02313]
fliA (SMUL_0381): RNA polymerase sigma factor for flagellar operon [K02405]
SMUL_3171: flagellin [K02406]
SMUL_3194: flagellin [K02406]
motA (SMUL_1357): flagellar motor rotation protein MotA [K02556]
SMUL_1332: Nif-specific regulatory protein [K02584]
nifA (SMUL_1650): Nif-specific regulatory protein [K02584]
rpoN1 (SMUL_1236): RNA polymerase sigma-54 factor [K03092]
rpoN2 (SMUL_1506): RNA polymerase sigma-54 factor [K03092]
SMUL_0097: methyl-accepting chemotaxis protein [K03406]
SMUL_0162: methyl-accepting chemotaxis protein [K03406]
SMUL_0302: methyl-accepting chemotaxis protein [K03406]
SMUL_0808: putative methyl-accepting chemotaxis protein [K03406]
SMUL_0810: putative methyl-accepting chemotaxis protein [K03406]
SMUL_0831: methyl-accepting chemotaxis protein [K03406]
SMUL_0960: putative methyl-accepting chemotaxis protein [K03406]
SMUL_0977: methyl-accepting chemotaxis protein [K03406]
SMUL_1026: methyl-accepting chemotaxis protein [K03406]
SMUL_1275: methyl-accepting chemotaxis sensory transducer [K03406]
SMUL_1351: methyl-accepting chemotaxis protein [K03406]
SMUL_1519: methyl-accepting chemotaxis protein [K03406]
SMUL_1608: methyl-accepting chemotaxis protein [K03406]
SMUL_1663: methyl-accepting chemotaxis protein [K03406]
SMUL_2048: putative membrane protein [K03406]
SMUL_2050: methyl-accepting chemotaxis protein [K03406]
SMUL_2165: methyl-accepting chemotaxis protein [K03406]
SMUL_2175: methyl-accepting chemotaxis protein [K03406]
SMUL_2176: methyl-accepting chemotaxis protein [K03406]
SMUL_2511: methyl-accepting chemotaxis protein [K03406]
SMUL_2588: methyl-accepting chemotaxis protein [K03406]
SMUL_2592: methyl-accepting chemotaxis protein [K03406]
SMUL_2594: methyl-accepting chemotaxis protein [K03406]
SMUL_2667: methyl-accepting chemotaxis sensory transducer [K03406]
SMUL_2736: signal transduction histidine-protein kinase [K03406]
SMUL_2844: methyl-accepting chemotaxis protein [K03406]
SMUL_2979: methyl-accepting chemotaxis protein [K03406]
SMUL_3049: methyl-accepting chemotaxis protein [K03406]
SMUL_3149: methyl-accepting chemotaxis protein [K03406]
cheA (SMUL_0281): signal transduction histidine kinase CheA [K03407; EC 2.7.13.3]
cheW1 (SMUL_0282): chemotaxis protein CheW [K03408]
cheW2 (SMUL_2737): chemotaxis protein CheW [K03408]
SMUL_1052: CheB-type methylesterase [K03412; EC 3.1.1.61, 3.5.1.44]
cheB (SMUL_2730): chemotaxis response regulator protein-glutamate methylesterase CheB [K03412; EC 3.1.1.61, 3.5.1.44]
SMUL_2460: chemotaxis regulator CheY [K03413]
SMUL_2725: response regulator CcdB [K03413]
SMUL_2738: chemotaxis protein, CheY-like [K03413]
SMUL_2947: chemotaxis regulator [K03413]
cheV (SMUL_0280): chemotaxis protein CheV [K03415]
SMUL_2270: carbon storage regulator [K03563]
hydC (SMUL_1425): Ni/Fe-hydrogenase 1 B-type cytochrome subunit [K03620]
SMUL_1965: putative periplasmic serine endoprotease [K04771; EC 3.4.21.107]
SMUL_2671: putative protease [K04771; EC 3.4.21.107]
SMUL_2167: methionine sulfoxide reductase catalytic subunit [K07147; EC 1.8.-.-]
SMUL_0946: sigma factor regulatory membrane protein FecR-like [K07165]
SMUL_3206: putative D-alanyl-D-alanine carboxypeptidase [K07260; EC 3.4.17.14]
SMUL_2598: two-component system histidine kinase [K07636; EC 2.7.13.3]
kdpD (SMUL_2966): osmosensitive K+ channel histidine kinase KdpD [K07646; EC 2.7.13.3]
SMUL_2087: two-component system, OmpR family, KDP operon response regulator KdpE [K07667]
kdpE (SMUL_2965): two-component system, OmpR family, KDP operon response regulator KdpE [K07667]
SMUL_2919: putative diguanylate cyclase [K07675; EC 2.7.13.3]
SMUL_1224: hybrid sensory histidine kinase [K07679; EC 2.7.13.3]
SMUL_3074: heavy metal efflux system protein CusA-like [K07787]
SMUL_1681: anaerobic C4-dicarboxylate transporter [K07792]
SMUL_2354: tricarboxylate transport membrane protein TctA [K07793]
SMUL_2355: tricarboxylate transport protein TctB [K07794]
SMUL_2356: tricarboxylate transport protein TctC [K07795]
SMUL_3076: heavy metal efflux system protein [K07796]
SMUL_3075: heavy metal efflux system protein CusB-like [K07798]
SMUL_2568: molybdopterin oxidoreductase subunit A [K08357]
SMUL_2570: molybdopterin oxidoreductase subunit B [K08358]
SMUL_2569: tetrathionate reductase subunit C [K08359]
SMUL_0151: cytochrome c-553 [K08738]
SMUL_0169: putative two-component sensor histidine kinase [K10125; EC 2.7.13.3]
SMUL_0620: putative two-component histidine kinase [K10125; EC 2.7.13.3]
SMUL_1137: putative signal transduction histidine-protein kinase [K10125; EC 2.7.13.3]
SMUL_1279: putative two-component sensor histidine kinase [K10125; EC 2.7.13.3]
SMUL_2571: two-component sensor [K10125; EC 2.7.13.3]
SMUL_2607: multi-sensor signal transduction histidine kinase [K10125; EC 2.7.13.3]
SMUL_2657: putative two-component sensor histidine kinase [K10125; EC 2.7.13.3]
SMUL_2906: histidine kinase [K10125; EC 2.7.13.3]
SMUL_0546: CRP/FNR family transcriptional regulator, cyclic AMP receptor protein [K10914]
SMUL_0730: C4-dicarboxylate transport protein [K11103]
SMUL_0731: C4-dicarboxylate transport protein [K11103]
SMUL_1535: two-component system, OmpR family, response regulator RpaB [K11329]
SMUL_0916: two-component sensor histidine kinase [K11617; EC 2.7.13.3]
SMUL_0622: TRAP-type C4-dicarboxylate transport system, periplasmic component [K11688]
SMUL_1915: periplasmic monocarboxylate binding protein of TRAP transport system [K11688]
SMUL_2517: TRAP transporter solute receptor, unknown substrate 5 [K11688]
SMUL_0623: TRAP-type C4-dicarboxylate transport system, small permease component [K11689]
SMUL_0785: TRAP dicarboxylate transporter, DctQ subunit [K11689]
SMUL_2516: TRAP dicarboxylate transporter, DctQ subunit, unknown substrate 5 [K11689]
SMUL_0624: TRAP-type C4-dicarboxylate transport system, large permease component [K11690]
SMUL_0786: TRAP dicarboxylate transporter, DctM [K11690]
SMUL_2515: TRAP dicarboxylate transporter, DctM subunit, unknown substrate 5 [K11690]
SMUL_0801: putative outer membrane efflux protein [K12340]
SMUL_1710: outer membrane protein, TolC-like [K12340]
SMUL_2423: outer membrane efflux protein [K12340]
SMUL_3055: outer membrane efflux protein [K12340]
SMUL_3045: chemotaxis protein methyltransferase [K13924; EC 2.1.1.80, 3.1.1.61]
citXG (SMUL_2345): bifunctional protein CitXG [K13927; EC 2.7.7.61, 2.4.2.52]
SMUL_2803: histidine kinase [K14986; EC 2.7.13.3]
SMUL_2804: multi-sensor signal transduction histidine kinase [K14986; EC 2.7.13.3]
SMUL_2519: putative two-component sensor histidine kinase [K17060; EC 2.7.13.3]
SMUL_2168: methionine sulfoxide reductase heme-binding subunit [K17247]
SMUL_0627: putative outer membrane porin [K18093; EC 3.4.21.-]
SMUL_0766: signal transduction histidine kinase [K19691; EC 2.7.13.3]
SMUL_1223: PAS/PAC sensor hybrid histidine kinase [K20974; EC 2.7.13.3]
SMUL_2706: two-component system, HptB-dependent secretion and biofilm response regulator [K20977]
hupS (SMUL_1421): cytoplasmic uptake NiFe hydrogenase small subunit [K23548; EC 1.12.99.6]
